Lipoprotein biosynthesis (diacylglyceryl transfer) in Candidatus Kuenenia stuttgartensis

Class: Protein modification. Proteins placed by automatic annotation (unreviewed entries).

Member: phosphatidylglycerol--prolipoprotein diacylglyceryl transferase (EC 2.5.1.145). Genes: lgt (KSMBR1_3043, Q1Q7I8)
  L-cysteinyl-[prolipoprotein] + a 1,2-diacyl-sn-glycero-3-phospho-(1'-sn-glycerol) = an S-1,2-diacyl-sn-glyceryl-L-cysteinyl-[prolipoprotein] + sn-glycerol 1-phosphate + H(+) [RHEA:56712]
